Organism: Capsella rubella

Inferred computationally, by protein orthology, from the curated rice pathway; names of forms and residue numbers follow that pathway's proteins.

Steps (the source gives no order):

Step 1: trans-zeatin+UDP-D-glucose->trans-zeatin-7-N-glucoside+UDP
Inputs: trans-zeatin + UDP-Glc
Outputs: trans-zeatin-7-N-glucoside + UDP
Compartment: cytosol
Where:
  UDP-Glc = UDP-alpha-D-glucose(2-)

Step 2: dihydrozeatin+UDP-D-glucose->dihydrozeatin-7-N-dihydrozeatin+UDP
Inputs: dihydrozeatin + UDP-Glc
Outputs: dihydrozeatin-7-N-dihydrozeatin + UDP
Compartment: cytosol

Step 3: isopentenyladenine+UDP-D-glucose->isopentenyladenine-7-N-glucoside+UDP
Inputs: isopentenyladenine + UDP-Glc
Outputs: isopentenyladenine-7-N-glucoside + UDP
Compartment: cytosol
Where:
  isopentenyladenine = N(6)-dimethylallyladenine

Step 4: benzyladenine+UDP-D-glucose->benzyladenine-7-N-glucoside+UDP
Inputs: benzyladenine + UDP-Glc
Outputs: benzyladenine-7-N-glucoside + UDP
Compartment: cytosol
Where:
  benzyladenine = N-benzyladenine

Step 5: kinetin+UDP-D-glucose->kinetin-7-N-glucoside+UDP
Inputs: kinetin + UDP-Glc
Outputs: kinetin-7-N-glucoside + UDP
Compartment: cytosol

Step 6: cis-zeatin+UDP-D-glucose->cis-zeatin-7-N-glucoside+UDP
Inputs: cis-zeatin + UDP-Glc
Outputs: cis-zeatin-7-N-glucoside + UDP
Compartment: cytosol
Enzyme or catalyst: UDP glucosyltransferase, hexosyltransferase activity (EC 2.4.1)
Where:
  UDP glucosyltransferase = any of Homologues of UDP-glucoronosyl and UDP-glucosyl transferase domain containing protein (LOC_OS07G13660.1), Homologues of UDP-glucoronosyl and UDP-glucosyl transferase (LOC_OS02G11640.1)
  Homologues of UDP-glucoronosyl and UDP-glucosyl transferase domain containing protein (LOC_OS07G13660.1) = any of Carubv10019480m, Carubv10017158m, Carubv10000926m, Carubv10013696m, Carubv10017212m, Carubv10019445m, Carubv10000929m
  Homologues of UDP-glucoronosyl and UDP-glucosyl transferase (LOC_OS02G11640.1) = any of Carubv10023081m, Carubv10025538m, Carubv10023061m, Carubv10024756m, Carubv10025042m, Carubv10017194m, Carubv10018449m, Carubv10023077m

Step 7: trans-zeatin-O-glucoside+UDP-D-glucose->trans-zeatin-O-glucoside-7-N-glucoside+UDP
Inputs: trans-zeatin-O-glucoside + UDP-Glc
Outputs: trans-zeatin-O-glucoside-7-N-glucoside + UDP
Compartment: cytosol

Members (15): Carubv10000926m, Carubv10000929m, Carubv10013696m, Carubv10017158m, Carubv10017194m, Carubv10017212m, Carubv10018449m, Carubv10019445m, Carubv10019480m, Carubv10023061m, Carubv10023077m, Carubv10023081m, Carubv10024756m, Carubv10025042m, Carubv10025538m

These steps make up the pathway: Cytokinins 7-N-glucoside biosynthesis
Plant Reactome R-CRU-1119292; GO: cytokinin biosynthetic process (GO:0009691)

Part of: Hormone signaling, transport, and metabolism